Pathway: Phosphotransferase system (PTS) - Streptococcus canis
KEGG pathway scai02060
Organism: Streptococcus canis (Prokaryotes > Bacteria > Bacilli > Streptococcus)
Projected from a reference pathway through KEGG orthologs, so not all of it need apply to this organism.
Class: Environmental Information Processing > Membrane transport

[Interactions and regulation (reference wiring, genes placed by orthology)]
  ptsI_2 activates ptsH by phosphorylation.
  ptsH activates ptsG_2, scrA, bglF, the complex of lacE + lacF_2, the complex of gmuC_1/gmuC_2/gmuC_3 + licB_1/licB_2/licB_3 + chbA_1/chbA_2/lacF_1, the complex of manN/manZ/agaD_1 + manM_1/manM_2 + manL_2/manL_1/NCTC12191_01779 [manXa], the complex of agaV + agaD_2 + agaC_2 + manX, manX, gatC_1, the complex of ulaA_1/ulaA_2 + ulaC_1/ulaC_2 + ulaB_1/ulaB_2, the complex of agaC_1 + ptsB and the complex of NCTC12191_01056 [gatB] + gatC_3 + NCTC12191_01055 [gatA] by phosphorylation.
  ptsG_2 is linked to D-Glucose 6-phosphate (relation type not given).
  The complex of manN/manZ/agaD_1 + manM_1/manM_2 + manL_2/manL_1/NCTC12191_01779 [manXa] is linked to D-Mannose 6-phosphate (relation type not given).
  The complex of agaC_1 + ptsB is linked to Fructoselysine 6-phosphate/Glucoselysine-6-phosphate (relation type not given).
  bglF is linked to Arbutin 6-phosphate/Salicin 6-phosphate (relation type not given).
  scrA is linked to Sucrose 6-phosphate (relation type not given).
  manX is linked to D-Galactosamine 6-phosphate (relation type not given).
  The complex of agaV + agaD_2 + agaC_2 + manX is linked to N-Acetyl-D-galactosamine 6-phosphate (relation type not given).
  gatC_1 is linked to Galactitol 1-phosphate (relation type not given).
  The complex of lacE + lacF_2 is linked to Lactose 6'-phosphate (relation type not given).
  The complex of NCTC12191_01056 [gatB] + gatC_3 + NCTC12191_01055 [gatA] is linked to D-Galactose 6-phosphate (relation type not given).
  The complex of ulaA_1/ulaA_2 + ulaC_1/ulaC_2 + ulaB_1/ulaB_2 is linked to L-Ascorbate 6-phosphate (relation type not given).
  The complex of gmuC_1/gmuC_2/gmuC_3 + licB_1/licB_2/licB_3 + chbA_1/chbA_2/lacF_1 is linked to N,N'-Diacetylchitobiose 6'-phosphate/6-Phospho-beta-D-glucosyl-(1,4)-D-glucose (relation type not given).
  ptsH activates fruA by phosphorylation.
  D-Glucose is linked to ptsG_2 (relation type not given).
  D-Mannose is linked to the complex of manN/manZ/agaD_1 + manM_1/manM_2 + manL_2/manL_1/NCTC12191_01779 [manXa] (relation type not given).
  pfkB is linked to beta-D-Fructose 1,6-bisphosphate (relation type not given).
  Fructoselysine/Glucoselysine is linked to the complex of agaC_1 + ptsB (relation type not given).
  Sucrose is linked to scrA (relation type not given).
  Arbutin/Salicin is linked to bglF (relation type not given).
  N-Acetyl-D-galactosamine is linked to the complex of agaV + agaD_2 + agaC_2 + manX (relation type not given).
  D-Galactosamine is linked to manX (relation type not given).
  Galactitol is linked to gatC_1 (relation type not given).
  Lactose is linked to the complex of lacE + lacF_2 (relation type not given).
  Ascorbate is linked to the complex of ulaA_1/ulaA_2 + ulaC_1/ulaC_2 + ulaB_1/ulaB_2 (relation type not given).
  D-Galactose is linked to the complex of NCTC12191_01056 [gatB] + gatC_3 + NCTC12191_01055 [gatA] (relation type not given).
  Cellobiose/Chitobiose is linked to the complex of gmuC_1/gmuC_2/gmuC_3 + licB_1/licB_2/licB_3 + chbA_1/chbA_2/lacF_1 (relation type not given).

[Genes]
  ptsI_2 (NCTC12191_01318): Phosphoenolpyruvate-protein phosphotransferase of PTS system [K08483; EC 2.7.3.9]
  ptsH (NCTC12191_01317): Phosphotransferase system, phosphocarrier protein HPr [K02784]
  ptsG_2 (NCTC12191_00828): sugar phosphotransferase system (PTS), IIBC component [K02779; EC 2.7.1.199]
  ptsG_1 (NCTC12191_00318): PTS system, glucose-specific II ABC component [K20108; EC 2.7.1.208]
  scrA (NCTC12191_00970): PTS system sucrose-specific transporter subunit IIABC [K02810; EC 2.7.1.211]
  bglF (NCTC12191_02043): PTS system protein [K02757; EC 2.7.1.-]
  lacF_2 (NCTC12191_01617): phosphotransferase system cellobiose-specific component IIA [K02786; EC 2.7.1.207]
  lacE (NCTC12191_01616): phosphotransferase system cellobiose-specific component IIC [K02788; EC 2.7.1.207]
  chbA_1 (NCTC12191_00362): PTS system cellobiose-specific transporter subunit IIA [K02759; EC 2.7.1.196, 2.7.1.205]
  chbA_2 (NCTC12191_01363): lichenan-specific phosphotransferase enzyme iia component (pts system lichenan-specific eiia component) (eiia-lic) (eiii-lic) [K02759; EC 2.7.1.196, 2.7.1.205]
  lacF_1 (NCTC12191_01389): PTS system cellobiose-specific transporter subunit IIA [K02759; EC 2.7.1.196, 2.7.1.205]
  licB_1 (NCTC12191_00361): PTS system cellobiose-specific transporter subunit IIB [K02760; EC 2.7.1.196, 2.7.1.205]
  licB_2 (NCTC12191_01362): lactose/cellobiose-specific phosphotransferase system (PTS), IIB component [K02760; EC 2.7.1.196, 2.7.1.205]
  licB_3 (NCTC12191_01388): PTS system cellobiose-specific component IIB [K02760; EC 2.7.1.196, 2.7.1.205]
  gmuC_1 (NCTC12191_00360): PTS system cellobiose-specific transporter subunit IIC [K02761]
  gmuC_2 (NCTC12191_01360): PTS system, cellobiose-specific IIC component [K02761]
  gmuC_3 (NCTC12191_01391): PTS system cellobiose-specific transporter subunit IIC [K02761]
  NCTC12191_01779: PTS system mannose-specific transporter subunit IIA [K02793; EC 2.7.1.191]
  manL_2 (NCTC12191_01953): PTS system mannose/fructose EIIAB component [K02793; EC 2.7.1.191]
  manL_1 (NCTC12191_01031): PTS system mannose-specific transporter subunit IIAB [K02794; EC 2.7.1.191]
  manM_1 (NCTC12191_01030): PTS system mannose-specific transporter subunit IIC [K02795]
  manM_2 (NCTC12191_01955): PTS system mannose/fructose permease IIC component [K02795]
  manN (NCTC12191_01029): PTS system mannose-specific transporter subunit IID [K02796]
  manZ (NCTC12191_01776): phospotransferase system (PTS), enzyme II component D [K02796]
  agaD_1 (NCTC12191_01954): PTS system, mannose/fructose/N -acetylgalactosamine-specific component IID [K02796]
  ptsB (NCTC12191_01778): PTS system mannose/fructose family transporter subunit IIB [K19507; EC 2.7.1.-]
  agaC_1 (NCTC12191_01777): PTS system, mannose-specific IIC component [K19508]
  manX (NCTC12191_01988): PTS system N-acetylgalactosamine-specific transporter subunit IIA [K02744; EC 2.7.1.-]
  agaV (NCTC12191_01990): PTS system protein [K02745; EC 2.7.1.-]
  agaC_2 (NCTC12191_01991): PTS system N-acetylgalactosamine-specific transporter subunit IIC [K02746]
  agaD_2 (NCTC12191_01992): PTS system N-acetylgalactosamine-specific transporter subunit IID [K02747]
  gatC_1 (NCTC12191_00776): PTS system protein Galactitol-specific IIC component [K02775]
  NCTC12191_01055: phosphoenolpyruvate-dependent sugar phosphotransferase system, EIIA 2 family protein [K20112; EC 2.7.1.204]
  NCTC12191_01056: PTS system galactose-specific transporter subunit IIB [K20113; EC 2.7.1.204]
  gatC_3 (NCTC12191_01057): PTS system galactitol-specific family transporter subunit IIC [K20114]
  ulaC_1 (NCTC12191_00289): PTS system mannitol (cryptic)-specific transporter subunit IIA [K02821; EC 2.7.1.194]
  ulaC_2 (NCTC12191_00769): PTS system 3-keto-L-gulonate specific transporter subunit IIA [K02821; EC 2.7.1.194]
  ulaB_1 (NCTC12191_00288): PTS system transporter subunit IIB [K02822; EC 2.7.1.194]
  ulaB_2 (NCTC12191_00768): PTS system, 3-keto-L-gulonate specific IIB component [K02822; EC 2.7.1.194]
  ulaA_1 (NCTC12191_00287): PTS system ascorbate-specific transporter subunit IIC [K03475]
  ulaA_2 (NCTC12191_00767): Ascorbate-specific PTS system, EIIC component [K03475]
  fruA (NCTC12191_01826): PTS system fructose-specific transporter subunit IIABC [K02770; EC 2.7.1.202]
  pfkB (NCTC12191_01827): 1-phosphofructokinase [K00882; EC 2.7.1.56]
